One subsystem of AGORA2 Brevundimonas diminuta 470 4, a genome-scale metabolic model of Brevundimonas diminuta 470 4, version 2.01: 3 reactions and 3 genes.

reaction | equation | compartment | EC | gene rule | PMID
2-dehydro-3-deoxy-6-phosphogalactonate aldolase | 2-Dehydro-3-deoxy-D-galactonate 6-phosphate ⇌ Glyceraldehyde 3-phosphate + Pyruvate | cytosol | 4.1.2.21 | g.29103.CDS.1958 | -
UTP-Glucose-1-Phosphate Uridylyltransferase | D-Glucose 1-phosphate + H+ + UTP ⇌ Diphosphate + UDPglucose | cytosol | 2.7.7.9 | g.29103.CDS.2416 | -
UDPglucose 4-Epimerase | UDPglucose ⇌ UDP-D-galactose(2-) | cytosol | 5.1.3.2 | g.29103.CDS.2627 | -

Subsystem: Galactose metabolism